A KEGG organism pathway
Organism: Chelonoidis abingdonii (Abingdon island giant tortoise) (Eukaryotes > Animals > Reptiles > Testudines)
The steps and any description are KEGG's general ones. This genome's genes are matched to them by orthology.

Reaction sequence 1
Step 1: Pregnenolone => 17alpha-Hydroxypregnenolone. Pregnenolone + [Reduced NADPH---hemoprotein reductase] + Oxygen <=> 17alpha-Hydroxypregnenolone + [Oxidized NADPH---hemoprotein reductase] + H2O (R03783, EC 1.14.14.19). Catalysed by steroid 17alpha-monooxygenase / 17alpha-hydroxyprogesterone deacetylase: CYP17A1 (116817103).
Step 2: 17alpha-Hydroxypregnenolone <=> 17alpha-Hydroxyprogesterone. 17alpha-Hydroxypregnenolone + NAD+ <=> 17alpha-Hydroxyprogesterone + NADH + H+ (R03327, EC 1.1.1.145, 5.3.3.1). Catalysed by 3beta-hydroxy-Delta5-steroid dehydrogenase / steroid Delta-isomerase: 116817817.
Step 3: 17alpha-Hydroxyprogesterone => 5alpha-Pregnan-17alpha-ol-3,20-dione. 5alpha-Pregnan-17alpha-ol-3,20-dione + NADP+ <=> 17alpha-Hydroxyprogesterone + NADPH + H+ (R13215, EC 1.3.1.22). Catalysed by 3-oxo-5-alpha-steroid 4-dehydrogenase 1: SRD5A1 (116833528).
Step 4: 5alpha-Pregnan-17alpha-ol-3,20-dione => 5alpha-Pregnane-3alpha,17alpha-diol-20-one. 5alpha-Pregnan-17alpha-ol-3,20-dione + NADH + H+ <=> 5alpha-Pregnane-3alpha,17alpha-diol-20-one + NAD+ (R13216, EC 1.1.1.239). Catalysed by 17beta-estradiol 17-dehydrogenase / all-trans-retinol dehydrogenase (NAD+) / 3alpha(17beta)-hydroxysteroid dehydrogenase (NAD+): HSD17B6 (116827724).
Step 5: 5alpha-Pregnane-3alpha,17alpha-diol-20-one => Androsterone. 5alpha-Pregnane-3alpha,17alpha-diol-20-one + [Reduced NADPH---hemoprotein reductase] + Oxygen <=> Androsterone + Acetate + [Oxidized NADPH---hemoprotein reductase] + H2O (R13218, EC 1.14.14.32). Catalysed by steroid 17alpha-monooxygenase / 17alpha-hydroxyprogesterone deacetylase: CYP17A1.
Step 6: Androsterone => Androstan-3alpha,17beta-diol. Androstan-3alpha,17beta-diol + NAD+ <=> Androsterone + NADH + H+ (R13039, EC 1.1.1.51, 1.1.1.-). Catalysed by aldo-keto reductase family 1 member C3: 116815619; hydroxysteroid 17beta dehydrogenase 11: 116836569. Alternatively: Androsterone + NADPH + H+ <=> Androstan-3alpha,17beta-diol + NADP+ (R13219, EC 1.1.1.51, 1.1.1.64). Catalysed by aldo-keto reductase family 1 member C3: 116815619; testosterone 17beta-dehydrogenase (NADP+): HSD17B3 (116829331).
Step 7: Androstan-3alpha,17beta-diol <=> Dihydrotestosterone. Androstan-3alpha,17beta-diol + NAD+ <=> Dihydrotestosterone + NADH + H+ (R04330, EC 1.1.1.239, 1.1.1.-). Catalysed by 17beta-estradiol 17-dehydrogenase / all-trans-retinol dehydrogenase (NAD+) / 3alpha(17beta)-hydroxysteroid dehydrogenase (NAD+): HSD17B6; 11-cis-retinol dehydrogenase / 3alpha-hydroxysteroid dehydrogenase: RDH5 (116827762); retinol dehydrogenase / 3alpha-hydroxysteroid dehydrogenase: DHRS9 (116819317).

Reaction sequence 2
Step 1: Cholesterol => 20alpha-Hydroxycholesterol. Cholesterol + Oxygen + 2 H+ + 2 Reduced adrenal ferredoxin <=> 20alpha-Hydroxycholesterol + H2O + 2 Oxidized adrenal ferredoxin (R01454, EC 1.14.15.6). Catalysed by cholesterol monooxygenase (side-chain-cleaving): CYP11A1 (116821105).
Step 2: 20alpha-Hydroxycholesterol => 20alpha,22beta-Dihydroxycholesterol. 20alpha-Hydroxycholesterol + Oxygen + 2 Reduced adrenal ferredoxin + 2 H+ <=> 20alpha,22beta-Dihydroxycholesterol + H2O + 2 Oxidized adrenal ferredoxin (R04854, EC 1.14.15.6). Catalysed by cholesterol monooxygenase (side-chain-cleaving): CYP11A1.
Step 3: From the substrate of step 1: Cholesterol => 22(R)-Hydroxycholesterol. Cholesterol + Oxygen + 2 Reduced adrenal ferredoxin + 2 H+ <=> 22(R)-Hydroxycholesterol + H2O + 2 Oxidized adrenal ferredoxin (R02723, EC 1.14.15.6). Catalysed by cholesterol monooxygenase (side-chain-cleaving): CYP11A1.
Step 4: 22(R)-Hydroxycholesterol => 20alpha,22beta-Dihydroxycholesterol. 22(R)-Hydroxycholesterol + Oxygen + 2 Reduced adrenal ferredoxin + 2 H+ <=> 20alpha,22beta-Dihydroxycholesterol + H2O + 2 Oxidized adrenal ferredoxin (R04855, EC 1.14.15.6). Catalysed by cholesterol monooxygenase (side-chain-cleaving): CYP11A1.
Step 5: 20alpha,22beta-Dihydroxycholesterol => Pregnenolone. 20alpha,22beta-Dihydroxycholesterol + Oxygen + 2 Reduced adrenal ferredoxin + 2 H+ <=> 4-Methylpentanal + Pregnenolone + 2 H2O + 2 Oxidized adrenal ferredoxin (R03933, EC 1.14.15.6). Catalysed by cholesterol monooxygenase (side-chain-cleaving): CYP11A1.
Step 6: Pregnenolone <=> Progesterone. Pregnenolone + NAD+ <=> Progesterone + NADH + H+ (R02216, EC 1.1.1.145, 5.3.3.1). Catalysed by 3beta-hydroxy-Delta5-steroid dehydrogenase / steroid Delta-isomerase: 116817817.

Reaction sequence 3
Step 1: Pregnenolone => 17alpha-Hydroxypregnenolone. Reaction R03783 (CYP17A1), as in step 1 of reaction sequence 1.
Step 2: 17alpha-Hydroxypregnenolone => Dehydroepiandrosterone. 17alpha-Hydroxypregnenolone + [Reduced NADPH---hemoprotein reductase] + Oxygen <=> Dehydroepiandrosterone + Acetate + [Oxidized NADPH---hemoprotein reductase] + H2O (R08517, EC 1.14.14.32). Catalysed by steroid 17alpha-monooxygenase / 17alpha-hydroxyprogesterone deacetylase: CYP17A1.
Step 3: Dehydroepiandrosterone => Androstenedione. Dehydroepiandrosterone + NAD+ <=> Androstenedione + NADH + H+ (R01837, EC 1.1.1.145, 5.3.3.1). Catalysed by 3beta-hydroxy-Delta5-steroid dehydrogenase / steroid Delta-isomerase: 116817817.
Step 4: Androstenedione => 19-Hydroxyandrost-4-ene-3,17-dione. Androstenedione + [Reduced NADPH---hemoprotein reductase] + Oxygen <=> 19-Hydroxyandrost-4-ene-3,17-dione + [Oxidized NADPH---hemoprotein reductase] + H2O (R01840, EC 1.14.14.14). Catalysed by aromatase: CYP19A1 (116823795).
Step 5: 19-Hydroxyandrost-4-ene-3,17-dione => 19-Oxoandrost-4-ene-3,17-dione. 19-Hydroxyandrost-4-ene-3,17-dione + [Reduced NADPH---hemoprotein reductase] + Oxygen <=> 19-Oxoandrost-4-ene-3,17-dione + [Oxidized NADPH---hemoprotein reductase] + 2 H2O (R04759, EC 1.14.14.14). Catalysed by aromatase: CYP19A1.
Step 6: 19-Oxoandrost-4-ene-3,17-dione => Estrone. 19-Oxoandrost-4-ene-3,17-dione + Oxygen + [Reduced NADPH---hemoprotein reductase] <=> Estrone + Formate + [Oxidized NADPH---hemoprotein reductase] + H2O (R02351, EC 1.14.14.14). Catalysed by aromatase: CYP19A1.

Reaction sequence 4
Step 1: Pregnenolone => 17alpha-Hydroxypregnenolone. Reaction R03783 (CYP17A1), as in step 1 of reaction sequence 1.
Step 2: 17alpha-Hydroxypregnenolone => Dehydroepiandrosterone. Reaction R08517 (CYP17A1), as in step 2 of reaction sequence 3.
Step 3: Dehydroepiandrosterone => Androstenedione. Reaction R01837 (116817817), as in step 3 of reaction sequence 3.
Step 4: Androstenedione <=> Testosterone. Testosterone + NAD+ <=> Androstenedione + NADH + H+ (R01836, EC 1.1.1.239, 1.1.1.51). Catalysed by aldo-keto reductase family 1 member C3: 116815619; 17beta-estradiol 17-dehydrogenase / 3alpha(17beta)-hydroxysteroid dehydrogenase (NAD+): HSD17B2 (116816710); 17beta-estradiol 17-dehydrogenase / all-trans-retinol dehydrogenase (NAD+) / 3alpha(17beta)-hydroxysteroid dehydrogenase (NAD+): HSD17B6; 17beta-estradiol 17-dehydrogenase / 3alpha(17beta)-hydroxysteroid dehydrogenase (NAD+) / 3-oxoacyl-[acyl-carrier protein] reductase alpha subunit: HSD17B8 (116829514). Alternatively: Testosterone + NADP+ <=> Androstenedione + NADPH + H+ (R01838, EC 1.1.1.51, 1.1.1.64). Catalysed by aldo-keto reductase family 1 member C3: 116815619; testosterone 17beta-dehydrogenase (NADP+): HSD17B3.
Step 5: Testosterone => Dihydrotestosterone. Dihydrotestosterone + NADP+ <=> Testosterone + NADPH + H+ (R02497, EC 1.3.1.22). Catalysed by 3-oxo-5-alpha-steroid 4-dehydrogenase 1: SRD5A1; 3-oxo-5-alpha-steroid 4-dehydrogenase 2: SRD5A2 (116837012); 3-oxo-5-alpha-steroid 4-dehydrogenase 3 / polyprenol reductase: SRD5A3 (116826032).

Reaction sequence 5
Step 1: Progesterone => 17alpha-Hydroxyprogesterone. Progesterone + [Reduced NADPH---hemoprotein reductase] + Oxygen <=> 17alpha-Hydroxyprogesterone + [Oxidized NADPH---hemoprotein reductase] + H2O (R02211, EC 1.14.14.19). Catalysed by steroid 17alpha-monooxygenase / 17alpha-hydroxyprogesterone deacetylase: CYP17A1.
Step 2: 17alpha-Hydroxyprogesterone => 11-Deoxycortisol. 17alpha-Hydroxyprogesterone + [Reduced NADPH---hemoprotein reductase] + Oxygen <=> 11-Deoxycortisol + [Oxidized NADPH---hemoprotein reductase] + H2O (R03326, EC 1.14.14.16). Catalysed by steroid 21-monooxygenase: 116839812.
Step 3: 11-Deoxycortisol => Cortisol. 11-Deoxycortisol + 2 Reduced ferredoxin + Oxygen + 2 H+ <=> Cortisol + 2 Oxidized ferredoxin + H2O (R02843, EC 1.14.15.4). Catalysed by steroid 11beta-monooxygenase: 116833743.
Step 4: Cortisol => Cortisone. Cortisol + NAD+ <=> Cortisone + NADH + H+ (R02834, EC 1.1.1.-). Catalysed by corticosteroid 11-beta-dehydrogenase isozyme 2: HSD11B2 (116829588). Alternatively: Cortisol + NADP+ <=> Cortisone + NADPH + H+ (R02836, EC 1.1.1.146). Catalysed by corticosteroid 11-beta-dehydrogenase isozyme 1: HSD11B1L (116823700), 116829054, 116832983, HSD11B1 (116832984).

Reaction sequence 6 (genes listed for only part of it)
Step 1: Progesterone => 11-Deoxycorticosterone. Progesterone + [Reduced NADPH---hemoprotein reductase] + Oxygen <=> 11-Deoxycorticosterone + [Oxidized NADPH---hemoprotein reductase] + H2O (R02213, EC 1.14.14.16). Catalysed by steroid 21-monooxygenase: 116839812.
Step 2: 11-Deoxycorticosterone => Corticosterone. 11-Deoxycorticosterone + 2 Reduced ferredoxin + Oxygen + 2 H+ <=> Corticosterone + 2 Oxidized ferredoxin + H2O (R03851, EC 1.14.15.4). Catalysed by steroid 11beta-monooxygenase: 116833743.
Step 3: Corticosterone => 18-Hydroxycorticosterone. Reaction R03262. No gene is listed for this step.
Step 4: 18-Hydroxycorticosterone => Aldosterone. Reaction R03263. No gene is listed for this step.

Further reactions
- Pregnenolone => 21-Hydroxypregnenolone. Pregnenolone + [Reduced NADPH---hemoprotein reductase] + Oxygen <=> 21-Hydroxypregnenolone + [Oxidized NADPH---hemoprotein reductase] + H2O (R03784, EC 1.14.14.16). Catalysed by steroid 21-monooxygenase: 116839812.
- 21-Hydroxypregnenolone => 11-Deoxycorticosterone. 21-Hydroxypregnenolone + NAD+ <=> 11-Deoxycorticosterone + NADH + H+ (R04163, EC 1.1.1.145, 5.3.3.1). Catalysed by 3beta-hydroxy-Delta5-steroid dehydrogenase / steroid Delta-isomerase: 116817817.
- 11-Deoxycorticosterone => 5alpha-Dihydrodeoxycorticosterone. 11-Deoxycorticosterone + NADPH + H+ <=> 5alpha-Dihydrodeoxycorticosterone + NADP+ (R08954, EC 1.3.1.22). Catalysed by 3-oxo-5-alpha-steroid 4-dehydrogenase 1: SRD5A1; 3-oxo-5-alpha-steroid 4-dehydrogenase 2: SRD5A2; 3-oxo-5-alpha-steroid 4-dehydrogenase 3 / polyprenol reductase: SRD5A3.
- 5alpha-Dihydrodeoxycorticosterone => Allotetrahydrodeoxycorticosterone. 5alpha-Dihydrodeoxycorticosterone + NADPH + H+ <=> Allotetrahydrodeoxycorticosterone + NADP+ (R08955, EC 1.1.1.213). Catalysed by aldo-keto reductase family 1 member C3: 116815619.
- Pregnenolone => 3beta-Hydroxypregn-5-en-20-one sulfate. Pregnenolone + Sulfate <=> 3beta-Hydroxypregn-5-en-20-one sulfate + H2O (R08942, EC 3.1.6.2). Catalysed by steryl-sulfatase: STS (116830519).
- Pregnenolone => 7alpha-Hydroxypregnenolone. Pregnenolone + NADPH + H+ + Oxygen <=> 7alpha-Hydroxypregnenolone + NADP+ + H2O (R08943, EC 1.14.14.29). Catalysed by 25/26-hydroxycholesterol 7alpha-hydroxylase: CYP7B1 (116838703).
- Pregnenolone => 3beta-Hydroxypregn-5-en-20-one sulfate. Pregnenolone + 3'-Phosphoadenylyl sulfate <=> 3beta-Hydroxypregn-5-en-20-one sulfate + Adenosine 3',5'-bisphosphate (R08978, EC 2.8.2.2). Catalysed by alcohol sulfotransferase: SULT2A1 (116828383), 116829841, 116832324.
- 17alpha-Hydroxypregnenolone => 17alpha,21-Dihydroxypregnenolone. 17alpha-Hydroxypregnenolone + [Reduced NADPH---hemoprotein reductase] + Oxygen <=> 17alpha,21-Dihydroxypregnenolone + [Oxidized NADPH---hemoprotein reductase] + H2O (R04675, EC 1.14.14.16). Catalysed by steroid 21-monooxygenase: 116839812.
- 17alpha,21-Dihydroxypregnenolone => 11-Deoxycortisol. 11-Deoxycortisol + H+ + NADH <=> 17alpha,21-Dihydroxypregnenolone + NAD+ (R04849, EC 1.1.1.145, 5.3.3.1). Catalysed by 3beta-hydroxy-Delta5-steroid dehydrogenase / steroid Delta-isomerase: 116817817.
- 17alpha,21-Dihydroxypregnenolone => 11beta,17alpha,21-Trihydroxypregnenolone. 17alpha,21-Dihydroxypregnenolone + 2 Reduced ferredoxin + Oxygen + 2 H+ <=> 11beta,17alpha,21-Trihydroxypregnenolone + 2 Oxidized ferredoxin + H2O (R04850, EC 1.14.15.4). Catalysed by steroid 11beta-monooxygenase: 116833743.
- 11beta,17alpha,21-Trihydroxypregnenolone => Cortisol. Cortisol + H+ + NADH <=> 11beta,17alpha,21-Trihydroxypregnenolone + NAD+ (R02840, EC 1.1.1.145, 5.3.3.1). Catalysed by 3beta-hydroxy-Delta5-steroid dehydrogenase / steroid Delta-isomerase: 116817817.
- Cortisol => Dihydrocortisol. Dihydrocortisol + NADP+ <=> Cortisol + NADPH + H+ (R02841, EC 1.3.1.3). Catalysed by 3-oxo-5-beta-steroid 4-dehydrogenase: AKR1D1 (116825721).
- 11beta-Hydroxyandrost-4-ene-3,17-dione => Adrenosterone. 11beta-Hydroxyandrost-4-ene-3,17-dione + NADP+ <=> Adrenosterone + NADPH + H+ (R04758, EC 1.1.1.146). Catalysed by corticosteroid 11-beta-dehydrogenase isozyme 1: HSD11B1L, 116829054, 116832983, HSD11B1.
- 11beta-Hydroxyandrost-4-ene-3,17-dione => 11beta,17beta-Dihydroxy-4-androsten-3-one. 11beta,17beta-Dihydroxy-4-androsten-3-one + NAD+ <=> 11beta-Hydroxyandrost-4-ene-3,17-dione + NADH + H+ (R08945, EC 1.1.1.62). Catalysed by 17beta-estradiol 17-dehydrogenase: HSD17B1 (116820368); 17beta-estradiol 17-dehydrogenase / very-long-chain 3-oxoacyl-CoA reductase: HSD17B12 (116830761); 17beta-estradiol 17-dehydrogenase / 3alpha(17beta)-hydroxysteroid dehydrogenase (NAD+): HSD17B2; 17beta-estradiol 17-dehydrogenase / all-trans-retinol dehydrogenase (NAD+) / 3alpha(17beta)-hydroxysteroid dehydrogenase (NAD+): HSD17B6; 17beta-estradiol 17-dehydrogenase / 3alpha(17beta)-hydroxysteroid dehydrogenase (NAD+) / 3-oxoacyl-[acyl-carrier protein] reductase alpha subunit: HSD17B8; 17beta-estradiol 17-dehydrogenase / 3beta-hydroxysteroid 3-dehydrogenase: HSD17B7 (116831149).
- 11beta-Hydroxyandrost-4-ene-3,17-dione => 11beta,17beta-Dihydroxy-4-androsten-3-one. 11beta,17beta-Dihydroxy-4-androsten-3-one + NADP+ <=> 11beta-Hydroxyandrost-4-ene-3,17-dione + NADPH + H+ (R08980, EC 1.1.1.62). Catalysed by 17beta-estradiol 17-dehydrogenase: HSD17B1; 17beta-estradiol 17-dehydrogenase / very-long-chain 3-oxoacyl-CoA reductase: HSD17B12; 17beta-estradiol 17-dehydrogenase / 3alpha(17beta)-hydroxysteroid dehydrogenase (NAD+): HSD17B2; 17beta-estradiol 17-dehydrogenase / all-trans-retinol dehydrogenase (NAD+) / 3alpha(17beta)-hydroxysteroid dehydrogenase (NAD+): HSD17B6; 17beta-estradiol 17-dehydrogenase / 3alpha(17beta)-hydroxysteroid dehydrogenase (NAD+) / 3-oxoacyl-[acyl-carrier protein] reductase alpha subunit: HSD17B8; 17beta-estradiol 17-dehydrogenase / 3beta-hydroxysteroid 3-dehydrogenase: HSD17B7.
- 17alpha-Hydroxyprogesterone => 21-Deoxycortisol. 17alpha-Hydroxyprogesterone + 2 Reduced ferredoxin + Oxygen + 2 H+ <=> 21-Deoxycortisol + 2 Oxidized ferredoxin + H2O (R03329, EC 1.14.15.4). Catalysed by steroid 11beta-monooxygenase: 116833743.
- 21-Deoxycortisol => Cortisol. 21-Deoxycortisol + [Reduced NADPH---hemoprotein reductase] + Oxygen <=> Cortisol + [Oxidized NADPH---hemoprotein reductase] + H2O (R02838, EC 1.14.14.16). Catalysed by steroid 21-monooxygenase: 116839812.
- 21-Deoxycortisol => 11beta-Hydroxyandrost-4-ene-3,17-dione. 21-Deoxycortisol + [Reduced NADPH---hemoprotein reductase] + Oxygen <=> 11beta-Hydroxyandrost-4-ene-3,17-dione + Acetate + [Oxidized NADPH---hemoprotein reductase] + H2O (R13460, EC 1.14.14.32). Catalysed by steroid 17alpha-monooxygenase / 17alpha-hydroxyprogesterone deacetylase: CYP17A1.
- 17alpha-Hydroxyprogesterone => Androstenedione. 17alpha-Hydroxyprogesterone + [Reduced NADPH---hemoprotein reductase] + Oxygen <=> Androstenedione + Acetate + [Oxidized NADPH---hemoprotein reductase] + H2O (R08518, EC 1.14.14.32). Catalysed by steroid 17alpha-monooxygenase / 17alpha-hydroxyprogesterone deacetylase: CYP17A1.
- Androstenedione => 5beta-Androstane-3,17-dione. 5beta-Androstane-3,17-dione + NADP+ <=> H+ + NADPH + Androstenedione (R01835, EC 1.3.1.3). Catalysed by 3-oxo-5-beta-steroid 4-dehydrogenase: AKR1D1.
- Etiocholanolone => Etiocholan-3alpha-ol-17-one 3-glucuronide. Etiocholanolone + UDP-glucuronate <=> Etiocholan-3alpha-ol-17-one 3-glucuronide + UDP (R04352, EC 2.4.1.17). Catalysed by glucuronosyltransferase: 116822449, 116822451, 116822453, 116822454, 116834488.
- Androstenedione => 11beta-Hydroxyandrost-4-ene-3,17-dione. 2 Reduced adrenal ferredoxin + Androstenedione + Oxygen + 2 H+ <=> 11beta-Hydroxyandrost-4-ene-3,17-dione + 2 Oxidized adrenal ferredoxin + H2O (R02725, EC 1.14.15.4). Catalysed by steroid 11beta-monooxygenase: 116833743.
- Androstenedione => 5alpha-Androstane-3,17-dione. 5alpha-Androstane-3,17-dione + NADP+ <=> Androstenedione + NADPH + H+ (R10242, EC 1.3.1.22). Catalysed by 3-oxo-5-alpha-steroid 4-dehydrogenase 1: SRD5A1; 3-oxo-5-alpha-steroid 4-dehydrogenase 2: SRD5A2; 3-oxo-5-alpha-steroid 4-dehydrogenase 3 / polyprenol reductase: SRD5A3.
- 5alpha-Androstane-3,17-dione => Androsterone. Androsterone + NAD+ <=> 5alpha-Androstane-3,17-dione + NADH + H+ (R02476, EC 1.1.1.239, 1.1.1.-). Catalysed by 17beta-estradiol 17-dehydrogenase / all-trans-retinol dehydrogenase (NAD+) / 3alpha(17beta)-hydroxysteroid dehydrogenase (NAD+): HSD17B6; 11-cis-retinol dehydrogenase / 3alpha-hydroxysteroid dehydrogenase: RDH5; retinol dehydrogenase / 3alpha-hydroxysteroid dehydrogenase: DHRS9.
- Androsterone => Androsterone glucuronide. Androsterone + UDP-glucuronate <=> Androsterone glucuronide + UDP (R02478, EC 2.4.1.17). Catalysed by glucuronosyltransferase: 116822449, 116822451, 116822453, 116822454, 116834488.
- 5alpha-Androstane-3,17-dione => Dihydrotestosterone. 5alpha-Androstane-3,17-dione + NADPH + H+ <=> Dihydrotestosterone + NADP+ (R13220, EC 1.1.1.51, 1.1.1.64). Catalysed by aldo-keto reductase family 1 member C3: 116815619; testosterone 17beta-dehydrogenase (NADP+): HSD17B3.
- 5alpha-Androstane-3,17-dione => Dihydrotestosterone. 5alpha-Androstane-3,17-dione + NADH + H+ <=> Dihydrotestosterone + NAD+ (R13221, EC 1.1.1.51). Catalysed by aldo-keto reductase family 1 member C3: 116815619.
- Cholesterol => Cholesterol sulfate. Cholesterol + Sulfate <=> Cholesterol sulfate + H2O (R08941, EC 3.1.6.2). Catalysed by steryl-sulfatase: STS.
- Cholesterol => Cholesterol sulfate. Cholesterol + 3'-Phosphoadenylyl sulfate <=> Cholesterol sulfate + Adenosine 3',5'-bisphosphate (R08977, EC 2.8.2.2). Catalysed by alcohol sulfotransferase: SULT2A1, 116829841, 116832324.
- 20alpha-Hydroxycholesterol => 17alpha,20alpha-Dihydroxycholesterol. 20alpha-Hydroxycholesterol + [Reduced NADPH---hemoprotein reductase] + Oxygen <=> 17alpha,20alpha-Dihydroxycholesterol + [Oxidized NADPH---hemoprotein reductase] + H2O (R04853, EC 1.14.14.19). Catalysed by steroid 17alpha-monooxygenase / 17alpha-hydroxyprogesterone deacetylase: CYP17A1.
- 17alpha,20alpha-Dihydroxycholesterol => 4-Methylpentanal + 17alpha-Hydroxypregnenolone. 17alpha,20alpha-Dihydroxycholesterol + 2 Oxygen + 4 H+ + 4 Reduced adrenal ferredoxin <=> 17alpha-Hydroxypregnenolone + 4-Methylpentanal + 3 H2O + 4 Oxidized adrenal ferredoxin (R04676, EC 1.14.15.6). Catalysed by cholesterol monooxygenase (side-chain-cleaving): CYP11A1.
- Progesterone => 5alpha-Pregnane-3,20-dione. 5alpha-Pregnane-3,20-dione + NADP+ <=> Progesterone + NADPH + H+ (R02208, EC 1.3.1.22). Catalysed by 3-oxo-5-alpha-steroid 4-dehydrogenase 1: SRD5A1; 3-oxo-5-alpha-steroid 4-dehydrogenase 2: SRD5A2; 3-oxo-5-alpha-steroid 4-dehydrogenase 3 / polyprenol reductase: SRD5A3.
- 5alpha-Pregnane-3,20-dione => Allopregnanolone. 5alpha-Pregnane-3,20-dione + NADPH + H+ <=> Allopregnanolone + NADP+ (R08957, EC 1.1.1.213). Catalysed by aldo-keto reductase family 1 member C3: 116815619.
- Allopregnanolone => 5alpha-Pregnane-3alpha,17alpha-diol-20-one. Allopregnanolone + [Reduced NADPH---hemoprotein reductase] + Oxygen <=> 5alpha-Pregnane-3alpha,17alpha-diol-20-one + [Oxidized NADPH---hemoprotein reductase] + H2O (R13213, EC 1.14.14.19). Catalysed by steroid 17alpha-monooxygenase / 17alpha-hydroxyprogesterone deacetylase: CYP17A1.
- 5alpha-Pregnan-20alpha-ol-3-one => 5alpha-Pregnane-3alpha,20alpha-diol. 5alpha-Pregnan-20alpha-ol-3-one + NADPH + H+ <=> 5alpha-Pregnane-3alpha,20alpha-diol + NADP+ (R08960, EC 1.1.1.213). Catalysed by aldo-keto reductase family 1 member C3: 116815619.
- 5alpha-Pregnane-3,20-dione => 5alpha-Pregnan-17alpha-ol-3,20-dione. 5alpha-Pregnane-3,20-dione + [Reduced NADPH---hemoprotein reductase] + Oxygen <=> 5alpha-Pregnan-17alpha-ol-3,20-dione + [Oxidized NADPH---hemoprotein reductase] + H2O (R13212, EC 1.14.14.19). Catalysed by steroid 17alpha-monooxygenase / 17alpha-hydroxyprogesterone deacetylase: CYP17A1.
- Progesterone <=> 5beta-Pregnane-3,20-dione. 5beta-Pregnane-3,20-dione + Acceptor <=> Progesterone + Reduced acceptor (R02215, EC 1.3.99.6). Catalysed by 3-oxo-5-beta-steroid 4-dehydrogenase: AKR1D1.
- Progesterone => 11beta-Hydroxyprogesterone. Progesterone + 2 Reduced ferredoxin + Oxygen + 2 H+ <=> 11beta-Hydroxyprogesterone + 2 Oxidized ferredoxin + H2O (R02218, EC 1.14.15.4). Catalysed by steroid 11beta-monooxygenase: 116833743.
- 11beta-Hydroxyprogesterone => Corticosterone. 11beta-Hydroxyprogesterone + [Reduced NADPH---hemoprotein reductase] + Oxygen <=> Corticosterone + [Oxidized NADPH---hemoprotein reductase] + H2O (R03849, EC 1.14.14.16). Catalysed by steroid 21-monooxygenase: 116839812.
- Corticosterone => 11-Dehydrocorticosterone. Corticosterone + NAD+ <=> 11-Dehydrocorticosterone + NADH + H+ (R03847, EC 1.1.1.-). Catalysed by corticosteroid 11-beta-dehydrogenase isozyme 2: HSD11B2.
- Corticosterone => 11-Dehydrocorticosterone. Corticosterone + NADP+ <=> 11-Dehydrocorticosterone + NADPH + H+ (R03848, EC 1.1.1.146). Catalysed by corticosteroid 11-beta-dehydrogenase isozyme 1: HSD11B1L, 116829054, 116832983, HSD11B1.
- 11beta-Hydroxyprogesterone => 21-Deoxycortisol. 21-Deoxycortisol + [Oxidized NADPH---hemoprotein reductase] + H2O <=> 11beta-Hydroxyprogesterone + [Reduced NADPH---hemoprotein reductase] + Oxygen (R04852, EC 1.14.14.19). Catalysed by steroid 17alpha-monooxygenase / 17alpha-hydroxyprogesterone deacetylase: CYP17A1.
- Progesterone => 5beta-Pregnane-3,20-dione. Progesterone + NADPH + H+ <=> 5beta-Pregnane-3,20-dione + NADP+ (R02219, EC 1.3.1.3). Catalysed by 3-oxo-5-beta-steroid 4-dehydrogenase: AKR1D1.
- Dehydroepiandrosterone => Dehydroepiandrosterone sulfate. 3'-Phosphoadenylyl sulfate + Dehydroepiandrosterone <=> Adenosine 3',5'-bisphosphate + Dehydroepiandrosterone sulfate (R03405, EC 2.8.2.2). Catalysed by alcohol sulfotransferase: SULT2A1, 116829841, 116832324.
- Dehydroepiandrosterone sulfate => Dehydroepiandrosterone. Dehydroepiandrosterone sulfate + H2O <=> Dehydroepiandrosterone + Sulfate (R03404, EC 3.1.6.2). Catalysed by steryl-sulfatase: STS.
- Dehydroepiandrosterone => Androstenediol. Androstenediol + NAD+ <=> Dehydroepiandrosterone + NADH + H+ (R03406, EC 1.1.1.51). Catalysed by aldo-keto reductase family 1 member C3: 116815619.
- Androstenediol => Testosterone. Testosterone + H+ + NADH <=> Androstenediol + NAD+ (R02499, EC 1.1.1.145, 5.3.3.1). Catalysed by 3beta-hydroxy-Delta5-steroid dehydrogenase / steroid Delta-isomerase: 116817817.
- Testosterone => 5beta-Dihydrotestosterone. 5beta-Dihydrotestosterone + NADP+ <=> Testosterone + NADPH + H+ (R02498, EC 1.3.1.3). Catalysed by 3-oxo-5-beta-steroid 4-dehydrogenase: AKR1D1.
- Testosterone => 19-Hydroxytestosterone. Testosterone + [Reduced NADPH---hemoprotein reductase] + Oxygen <=> 19-Hydroxytestosterone + [Oxidized NADPH---hemoprotein reductase] + H2O (R02501, EC 1.14.14.14). Catalysed by aromatase: CYP19A1.
- 19-Hydroxytestosterone => 19-Oxotestosterone. 19-Hydroxytestosterone + [Reduced NADPH---hemoprotein reductase] + Oxygen <=> 19-Oxotestosterone + [Oxidized NADPH---hemoprotein reductase] + 2 H2O (R04761, EC 1.14.14.14). Catalysed by aromatase: CYP19A1.
- 19-Oxotestosterone => Estradiol-17beta. 19-Oxotestosterone + Oxygen + [Reduced NADPH---hemoprotein reductase] <=> Estradiol-17beta + Formate + [Oxidized NADPH---hemoprotein reductase] + H2O (R03087, EC 1.14.14.14). Catalysed by aromatase: CYP19A1.
- Estradiol-17beta <=> Estrone. Estradiol-17beta + NAD+ <=> Estrone + NADH + H+ (R02352, EC 1.1.1.51, 1.1.1.62). Catalysed by 17beta-estradiol 17-dehydrogenase: HSD17B1; aldo-keto reductase family 1 member C3: 116815619; 17beta-estradiol 17-dehydrogenase / very-long-chain 3-oxoacyl-CoA reductase: HSD17B12; 17beta-estradiol 17-dehydrogenase / 3alpha(17beta)-hydroxysteroid dehydrogenase (NAD+): HSD17B2; 17beta-estradiol 17-dehydrogenase / all-trans-retinol dehydrogenase (NAD+) / 3alpha(17beta)-hydroxysteroid dehydrogenase (NAD+): HSD17B6; 17beta-estradiol 17-dehydrogenase / 3alpha(17beta)-hydroxysteroid dehydrogenase (NAD+) / 3-oxoacyl-[acyl-carrier protein] reductase alpha subunit: HSD17B8; 17beta-estradiol 17-dehydrogenase / 3beta-hydroxysteroid 3-dehydrogenase: HSD17B7.
- 2-Hydroxyestrone => 2-Methoxyestrone. 2-Hydroxyestrone + S-Adenosyl-L-methionine <=> 2-Methoxyestrone + S-Adenosyl-L-homocysteine (R04762, EC 2.1.1.6). Catalysed by catechol O-methyltransferase: COMT (116819462), 116832131.
- 2-Methoxyestrone => 2-Methoxyestrone 3-glucuronide. 2-Methoxyestrone + UDP-glucuronate <=> 2-Methoxyestrone 3-glucuronide + UDP (R04353, EC 2.4.1.17). Catalysed by glucuronosyltransferase: 116822449, 116822451, 116822453, 116822454, 116834488.
- Estrone => 16alpha-Hydroxyestrone. Estrone + H+ + Oxygen + NADPH <=> 16alpha-Hydroxyestrone + NADP+ + H2O (R02356, EC 1.14.14.1). Catalysed by cytochrome P450 family 3 subfamily A: 116817552, 116817553, 116817555.
- Estrone => Estrone glucuronide. Estrone + UDP-glucuronate <=> Estrone glucuronide + UDP (R02358, EC 2.4.1.17). Catalysed by glucuronosyltransferase: 116822449, 116822451, 116822453, 116822454, 116834488.
- Estradiol-17beta <=> Estrone. Estradiol-17beta + NADP+ <=> Estrone + NADPH + H+ (R02353, EC 1.1.1.51, 1.1.1.62). Catalysed by 17beta-estradiol 17-dehydrogenase: HSD17B1; aldo-keto reductase family 1 member C3: 116815619; 17beta-estradiol 17-dehydrogenase / very-long-chain 3-oxoacyl-CoA reductase: HSD17B12; 17beta-estradiol 17-dehydrogenase / 3alpha(17beta)-hydroxysteroid dehydrogenase (NAD+): HSD17B2; 17beta-estradiol 17-dehydrogenase / all-trans-retinol dehydrogenase (NAD+) / 3alpha(17beta)-hydroxysteroid dehydrogenase (NAD+): HSD17B6; 17beta-estradiol 17-dehydrogenase / 3alpha(17beta)-hydroxysteroid dehydrogenase (NAD+) / 3-oxoacyl-[acyl-carrier protein] reductase alpha subunit: HSD17B8; 17beta-estradiol 17-dehydrogenase / 3beta-hydroxysteroid 3-dehydrogenase: HSD17B7.
- Estradiol-17beta => 2-Hydroxyestradiol. Estradiol-17beta + H+ + Oxygen + NADH <=> 2-Hydroxyestradiol + NAD+ + H2O (R03088, EC 1.14.14.1). Catalysed by cytochrome P450 family 1 subfamily B1: CYP1B1 (116822556).
- 2-Hydroxyestradiol => 2-Methoxy-17beta-estradiol. 2-Hydroxyestradiol + S-Adenosyl-L-methionine <=> 2-Methoxy-17beta-estradiol + S-Adenosyl-L-homocysteine (R04764, EC 2.1.1.6). Catalysed by catechol O-methyltransferase: COMT, 116832131.
- 2-Methoxy-17beta-estradiol => 2-Methoxy-estradiol-17beta 3-glucuronide. 2-Methoxy-17beta-estradiol + UDP-glucuronate <=> 2-Methoxy-estradiol-17beta 3-glucuronide + UDP (R04354, EC 2.4.1.17). Catalysed by glucuronosyltransferase: 116822449, 116822451, 116822453, 116822454, 116834488.
- Estriol <=> 16alpha-Hydroxyestrone. Estriol + NAD+ <=> 16alpha-Hydroxyestrone + NADH + H+ (R04681, EC 1.1.1.62). Catalysed by 17beta-estradiol 17-dehydrogenase: HSD17B1; 17beta-estradiol 17-dehydrogenase / very-long-chain 3-oxoacyl-CoA reductase: HSD17B12; 17beta-estradiol 17-dehydrogenase / 3alpha(17beta)-hydroxysteroid dehydrogenase (NAD+): HSD17B2; 17beta-estradiol 17-dehydrogenase / all-trans-retinol dehydrogenase (NAD+) / 3alpha(17beta)-hydroxysteroid dehydrogenase (NAD+): HSD17B6; 17beta-estradiol 17-dehydrogenase / 3alpha(17beta)-hydroxysteroid dehydrogenase (NAD+) / 3-oxoacyl-[acyl-carrier protein] reductase alpha subunit: HSD17B8; 17beta-estradiol 17-dehydrogenase / 3beta-hydroxysteroid 3-dehydrogenase: HSD17B7.
- Estriol <=> 16alpha-Hydroxyestrone. Estriol + NADP+ <=> 16alpha-Hydroxyestrone + NADPH + H+ (R04682, EC 1.1.1.62). Catalysed by 17beta-estradiol 17-dehydrogenase: HSD17B1; 17beta-estradiol 17-dehydrogenase / very-long-chain 3-oxoacyl-CoA reductase: HSD17B12; 17beta-estradiol 17-dehydrogenase / 3alpha(17beta)-hydroxysteroid dehydrogenase (NAD+): HSD17B2; 17beta-estradiol 17-dehydrogenase / all-trans-retinol dehydrogenase (NAD+) / 3alpha(17beta)-hydroxysteroid dehydrogenase (NAD+): HSD17B6; 17beta-estradiol 17-dehydrogenase / 3alpha(17beta)-hydroxysteroid dehydrogenase (NAD+) / 3-oxoacyl-[acyl-carrier protein] reductase alpha subunit: HSD17B8; 17beta-estradiol 17-dehydrogenase / 3beta-hydroxysteroid 3-dehydrogenase: HSD17B7.
- Estriol => 16-Glucuronide-estriol. UDP-glucuronate + Estriol <=> UDP + 16-Glucuronide-estriol (R04683, EC 2.4.1.17). Catalysed by glucuronosyltransferase: 116822449, 116822451, 116822453, 116822454, 116834488.
- Estradiol-17beta => 2-Hydroxyestradiol. Estradiol-17beta + H+ + Oxygen + NADPH <=> 2-Hydroxyestradiol + NADP+ + H2O (R03090, EC 1.14.14.1). Catalysed by cytochrome P450 family 1 subfamily B1: CYP1B1.
- Estradiol-17beta => Estradiol-17beta 3-glucuronide. Estradiol-17beta + UDP-glucuronate <=> Estradiol-17beta 3-glucuronide + UDP (R03091, EC 2.4.1.17). Catalysed by glucuronosyltransferase: 116822449, 116822451, 116822453, 116822454, 116834488.
- Testosterone => Testosterone glucuronide. Testosterone + UDP-glucuronate <=> Testosterone glucuronide + UDP (R02502, EC 2.4.1.17). Catalysed by glucuronosyltransferase: 116822449, 116822451, 116822453, 116822454, 116834488.
- Dehydroepiandrosterone => Androstenediol. Androstenediol + NADP+ <=> Dehydroepiandrosterone + NADPH + H+ (R03407, EC 1.1.1.51). Catalysed by aldo-keto reductase family 1 member C3: 116815619.
- Dehydroepiandrosterone <=> 16alpha-Hydroxydehydroepiandrosterone. Dehydroepiandrosterone + H+ + Oxygen + NADPH <=> 16alpha-Hydroxydehydroepiandrosterone + NADP+ + H2O (R03408, EC 1.14.14.1). Catalysed by cytochrome P450 family 2 subfamily B: 116833843; cytochrome P450 family 2 subfamily C: 116822417, 116822898; cytochrome P450 family 2 subfamily D: 116828623, 116829297, 116832008, 116838146; cytochrome P450 family 3 subfamily A: 116817552, 116817553, 116817555.
- 16alpha-Hydroxydehydroepiandrosterone => 16alpha-Hydroxyandrost-4-ene-3,17-dione. 16alpha-Hydroxyandrost-4-ene-3,17-dione + H+ + NADH <=> 16alpha-Hydroxydehydroepiandrosterone + NAD+ (R04678, EC 1.1.1.145, 5.3.3.1). Catalysed by 3beta-hydroxy-Delta5-steroid dehydrogenase / steroid Delta-isomerase: 116817817.
- Dehydroepiandrosterone => 7alpha-Hydroxydehydroepiandrosterone. Dehydroepiandrosterone + Oxygen + [Reduced NADPH---hemoprotein reductase] <=> 7alpha-Hydroxydehydroepiandrosterone + [Oxidized NADPH---hemoprotein reductase] + H2O (R08961, EC 1.14.14.23). Catalysed by cholesterol 7alpha-monooxygenase: CYP7A1 (116837635).
- Aldosterone => 11beta,21-Dihydroxy-3,20-oxo-5beta-pregnan-18-al. 11beta,21-Dihydroxy-3,20-oxo-5beta-pregnan-18-al + NADP+ <=> Aldosterone + NADPH + H+ (R03713, EC 1.3.1.3). Catalysed by 3-oxo-5-beta-steroid 4-dehydrogenase: AKR1D1.
- Cortisone => 17alpha,21-Dihydroxy-5beta-pregnane-3,11,20-trione. 17alpha,21-Dihydroxy-5beta-pregnane-3,11,20-trione + NADP+ <=> Cortisone + NADPH + H+ (R02893, EC 1.3.1.3). Catalysed by 3-oxo-5-beta-steroid 4-dehydrogenase: AKR1D1.
- Tetrahydrocorticosterone => 3alpha,21-Dihydroxy-5beta-pregnane-11,20-dione. Tetrahydrocorticosterone + NADP+ <=> 3alpha,21-Dihydroxy-5beta-pregnane-11,20-dione + NADPH + H+ (R04840, EC 1.1.1.146). Catalysed by corticosteroid 11-beta-dehydrogenase isozyme 1: HSD11B1L, 116829054, 116832983, HSD11B1.

Other genes on the map
- DHRS11 (116824223): dehydrogenase/reductase SDR family member 11 [K22970; EC 1.1.1.62, 1.1.1.270]

This pathway is Steroid hormone biosynthesis - Chelonoidis abingdonii (Abingdon island giant tortoise).
KEGG pathway cabi00140
Class: Metabolism > Lipid metabolism

Modules complete in this genome
- Steroid hormone biosynthesis, cholesterol => pregnenolone => progesterone (M00107)
- C21-Steroid hormone biosynthesis, progesterone => cortisol/cortisone (M00109)
- C19/C18-Steroid hormone biosynthesis, pregnenolone => androstenedione => estrone (M00110)
- C19-Steroid hormone biosynthesis (androgen backdoor pathway), pregnenolone => androsterone => dihydrotestosterone (M00977)
- C19-Steroid hormone biosynthesis, pregnenolone => testosterone => dihydrotestosterone (M00976)
